Thiamine diphosphate biosynthesis in Rhizorhabdus dicambivorans

Class: Cofactor biosynthesis. Proteins placed by automatic annotation (unreviewed entries).

Sub-pathway: thiamine phosphate from 4-amino-2-methyl-5-diphosphomethylpyrimidine and 4-methyl-5-(2-phosphoethyl)-thiazole
Step 1 of 1: thiamine phosphate synthase (EC 2.5.1.3). Genes: thiE (COO09_05030, A0A2A4G0Z8)
  4-methyl-5-(2-phosphooxyethyl)-thiazole + 4-amino-2-methyl-5-(diphosphooxymethyl)pyrimidine + H(+) = thiamine phosphate + diphosphate [RHEA:22328]
  2-[(2R,5Z)-2-carboxy-4-methylthiazol-5(2H)-ylidene]ethyl phosphate + 4-amino-2-methyl-5-(diphosphooxymethyl)pyrimidine + 2 H(+) = thiamine phosphate + CO2 + diphosphate [RHEA:47844]
  2-(2-carboxy-4-methylthiazol-5-yl)ethyl phosphate + 4-amino-2-methyl-5-(diphosphooxymethyl)pyrimidine + 2 H(+) = thiamine phosphate + CO2 + diphosphate [RHEA:47848]

Sub-pathway: thiamine diphosphate from thiamine phosphate
Step 1 of 1: thiamine-phosphate kinase (EC 2.7.4.16). Genes: thiL (COO09_03910, A0A2A4G0D7)
  thiamine phosphate + ATP = thiamine diphosphate + ADP [RHEA:15913]

Not placed at a step:
Member: phosphomethylpyrimidine synthase (EC 4.1.99.17). Genes: thiC (COO09_05585, A0A2A4G0G2)
  5-amino-1-(5-phospho-beta-D-ribosyl)imidazole + S-adenosyl-L-methionine = 4-amino-2-methyl-5-(phosphooxymethyl)pyrimidine + CO + 5'-deoxyadenosine + formate + L-methionine + 3 H(+) [RHEA:24840]
Member: thiazole synthase (EC 2.8.1.10). Genes: thiS (COO09_06810, A0A2A4FZJ8)
  [ThiS sulfur-carrier protein]-C-terminal-Gly-aminoethanethioate + 2-iminoacetate + 1-deoxy-D-xylulose 5-phosphate = [ThiS sulfur-carrier protein]-C-terminal Gly-Gly + 2-[(2R,5Z)-2-carboxy-4-methylthiazol-5(2H)-ylidene]ethyl phosphate + 2 H2O + H(+) [RHEA:26297]
Other members. Genes: thiD (COO09_00780, A0A2A4G2F8)
